# O-Antigen nucleotide sugar biosynthesis - Ruminiclostridium papyrosolvens
KEGG pathway rpay00541
Organism: Ruminiclostridium papyrosolvens (Prokaryotes > Bacteria > Clostridia > Ruminiclostridium)
Projected from a reference pathway through KEGG orthologs, so not all of it need apply to this organism.
Class: Metabolism > Glycan biosynthesis and metabolism

GDP-L-Fuc biosynthesis, GDP-Man => GDP-L-Fuc (module M01016, complete in this genome)
1. GDP-mannose => GDP-4-dehydro-6-deoxy-D-mannose. GDP-mannose <=> GDP-4-dehydro-6-deoxy-D-mannose + H2O (R00888, EC 4.2.1.47). Catalysed by GDPmannose 4,6-dehydratase: gmd (P0092_21745).
2. GDP-4-dehydro-6-deoxy-D-mannose => GDP-L-fucose. GDP-L-fucose + NADP+ <=> GDP-4-dehydro-6-deoxy-D-mannose + NADPH + H+ (R05692, EC 1.1.1.271). Catalysed by GDP-L-fucose synthase: P0092_21750.

UDP-ManNAcA biosynthesis, UDP-GlcNAc => UDP-ManNAcA (module M01014, complete in this genome)
1. UDP-N-acetyl-alpha-D-glucosamine <=> UDP-N-acetyl-D-mannosamine (R00420, EC 5.1.3.14). Catalysed by UDP-N-acetylglucosamine 2-epimerase (non-hydrolysing): wecB (P0092_01500).
2. UDP-N-acetyl-D-mannosamine => UDP-N-acetyl-D-mannosaminouronate. UDP-N-acetyl-D-mannosamine + 2 NAD+ + H2O <=> UDP-N-acetyl-D-mannosaminouronate + 2 NADH + 2 H+ (R03317, EC 1.1.1.336). Catalysed by UDP-N-acetyl-D-mannosaminuronic acid dehydrogenase: P0092_19865.

dTDP-L-Rha biosynthesis, Glc-1P => dTDP-L-Rha (module M00793, partly present)
1. D-Glucose 1-phosphate => dTDP-glucose. dTTP + D-Glucose 1-phosphate <=> Diphosphate + dTDP-glucose (R02328, EC 2.7.7.24). Catalysed by glucose-1-phosphate thymidylyltransferase: rfbA (P0092_17225).
2. dTDP-glucose => dTDP-4-oxo-6-deoxy-D-glucose. dTDP-glucose <=> dTDP-4-oxo-6-deoxy-D-glucose + H2O (R06513, EC 4.2.1.46). Catalysed by dTDP-glucose 4,6-dehydratase: rfbB (P0092_17220).
3. dTDP-4-oxo-6-deoxy-D-glucose => dTDP-4-dehydro-beta-L-rhamnose. Reaction R06514. No gene is listed for this step.
4. dTDP-4-dehydro-beta-L-rhamnose => dTDP-L-rhamnose. Reaction R02777. No gene is listed for this step.

GDP-DDmanHep biosynthesis, sedoheptulose-7P => GDP-DDmanHep (module M01028, partly present)
1. Sedoheptulose 7-phosphate <=> D-glycero-alpha-D-manno-Heptose 7-phosphate (R09769, EC 5.3.1.28). Catalysed by D-sedoheptulose 7-phosphate isomerase: P0092_03710, P0092_03720.
2. D-glycero-alpha-D-manno-Heptose 7-phosphate => D-glycero-alpha-D-manno-Heptose 1,7-bisphosphate. D-glycero-alpha-D-manno-Heptose 7-phosphate + ATP <=> D-glycero-alpha-D-manno-Heptose 1,7-bisphosphate + ADP (R09770, EC 2.7.1.168). Catalysed by D-glycero-alpha-D-manno-heptose-7-phosphate kinase: P0092_03715.
3. D-glycero-alpha-D-manno-Heptose 1,7-bisphosphate => D-glycero-alpha-D-manno-Heptose 1-phosphate. Reaction R09771. No gene is listed for this step.
4. D-glycero-alpha-D-manno-Heptose 1-phosphate => GDP-D-glycero-alpha-D-manno-heptose. Reaction R09772. No gene is listed for this step.

UDP-GalNAcA biosynthesis, UDP-GlcNAc => UDP-GalNAcA (module M01036, partly present)
1. UDP-N-acetyl-alpha-D-glucosamine => UDP-N-acetyl-2-amino-2-deoxy-D-glucuronate. UDP-N-acetyl-alpha-D-glucosamine + 2 NAD+ + H2O <=> UDP-N-acetyl-2-amino-2-deoxy-D-glucuronate + 2 NADH + 2 H+ (R00421, EC 1.1.1.136). Catalysed by UDP-N-acetyl-D-glucosamine/UDP-N-acetyl-D-galactosamine dehydrogenase: P0092_17035.
2. UDP-N-acetyl-2-amino-2-deoxy-D-glucuronate <=> UDP-N-acetyl-D-galactosaminuronic acid. Reaction R08706. No gene is listed for this step.
3. From the substrate of step 1: UDP-N-acetyl-alpha-D-glucosamine => UDP-N-acetyl-D-galactosamine. Reaction R00418. No gene is listed for this step.
4. UDP-N-acetyl-D-galactosamine => UDP-N-acetyl-D-galactosaminuronic acid. UDP-N-acetyl-D-galactosamine + 2 NAD+ + H2O <=> UDP-N-acetyl-D-galactosaminuronic acid + 2 NADH + 2 H+ (R06894, EC 1.1.1.-). Catalysed by UDP-N-acetyl-D-glucosamine/UDP-N-acetyl-D-galactosamine dehydrogenase: P0092_17035.

Further reactions
  Sedoheptulose 7-phosphate <=> D-glycero-beta-D-manno-Heptose 7-phosphate (R05645, EC 5.3.1.28). Catalysed by D-sedoheptulose 7-phosphate isomerase: P0092_03710, P0092_03720.
  UDP-N-acetyl-2-amino-2-deoxy-D-glucuronate => UDP-2-acetamido-2-deoxy-alpha-D-ribo-hex-3-uluronate. UDP-N-acetyl-2-amino-2-deoxy-D-glucuronate + NAD+ <=> UDP-2-acetamido-2-deoxy-alpha-D-ribo-hex-3-uluronate + NADH + H+ (R10140, EC 1.1.1.335). Catalysed by UDP-N-acetyl-2-amino-2-deoxyglucuronate dehydrogenase: P0092_18505.
  D-Mannose 1-phosphate <=> GDP-mannose. GTP + D-Mannose 1-phosphate <=> Diphosphate + GDP-mannose (R00885, EC 2.7.7.13). Catalysed by mannose-1-phosphate guanylyltransferase: P0092_21805; mannose-1-phosphate guanylyltransferase / phosphomannomutase: P0092_02015, P0092_13150.
  D-Glucose 1-phosphate <=> UDP-glucose. UTP + D-Glucose 1-phosphate <=> Diphosphate + UDP-glucose (R00289, EC 2.7.7.9). Catalysed by UTP--glucose-1-phosphate uridylyltransferase: galU (P0092_21495).
  N-Acetyl-alpha-D-glucosamine 1-phosphate => UDP-N-acetyl-alpha-D-glucosamine. UTP + N-Acetyl-alpha-D-glucosamine 1-phosphate <=> Diphosphate + UDP-N-acetyl-alpha-D-glucosamine (R00416, EC 2.7.7.23). Catalysed by bifunctional UDP-N-acetylglucosamine pyrophosphorylase / glucosamine-1-phosphate N-acetyltransferase: P0092_20460.

Modules complete in this genome
  GDP-L-Fuc biosynthesis, GDP-Man => GDP-L-Fuc (M01016)
  UDP-ManNAcA biosynthesis, UDP-GlcNAc => UDP-ManNAcA (M01014)
